UMP biosynthesis via salvage pathway in Aspergillus glaucus CBS 516.65

Class: Pyrimidine metabolism. Proteins placed by automatic annotation (unreviewed entries).

Sub-pathway: UMP from uridine
Step 1 of 1: uridine/cytidine kinase (EC 2.7.1.48). Genes: ASPGLDRAFT_165033 (A0A1L9VW87)
  uridine + ATP = UMP + ADP + H(+) [RHEA:16825]
  cytidine + ATP = CMP + ADP + H(+) [RHEA:24674]
